Valine, leucine and isoleucine biosynthesis - Pyxidicoccus parkwayensis
KEGG pathway ppak00290
Organism: Pyxidicoccus parkwayensis (Prokaryotes > Bacteria > Myxococcota > Pyxidicoccus)
Projected from a reference pathway through KEGG orthologs, so not all of it need apply to this organism.
Only part of this genome's gene assignments is listed here.
Class: Metabolism > Amino acid metabolism

[Reactions]
- Pyruvate => (S)-2-Acetolactate. (S)-2-Acetolactate + CO2 <=> 2 Pyruvate (R00226, EC 2.2.1.6). Catalysed by acetolactate synthase I/II/III large subunit: JY651_22750.
- 2-Oxobutanoate => (S)-2-Aceto-2-hydroxybutanoate. Pyruvate + 2-Oxobutanoate <=> (S)-2-Aceto-2-hydroxybutanoate + CO2 (R08648, EC 2.2.1.6). Catalysed by acetolactate synthase I/II/III large subunit: JY651_22750.
